Pathway: Arginine biosynthesis - Ctenopharyngodon idella (grass carp)
KEGG pathway cide00220
Organism: Ctenopharyngodon idella (grass carp) (Eukaryotes > Animals > Fishes > Cypriniformes)
Projected from a reference pathway through KEGG orthologs, so not all of it need apply to this organism.
Class: Metabolism > Amino acid metabolism

Urea cycle (module M00029, complete in this genome)
1. Ammonia => Carbamoyl phosphate. 2 ATP + Ammonia + CO2 + H2O <=> 2 ADP + Orthophosphate + Carbamoyl phosphate (R00149, EC 6.3.4.16). Catalysed by carbamoyl-phosphate synthase (ammonia): cps1 (127519252).
2. Carbamoyl phosphate + L-Ornithine => L-Citrulline. Carbamoyl phosphate + L-Ornithine <=> Orthophosphate + L-Citrulline (R01398, EC 2.1.3.3). Catalysed by ornithine carbamoyltransferase: otc (127519095).
3. L-Citrulline + L-Aspartate => N-(L-Arginino)succinate. ATP + L-Citrulline + L-Aspartate <=> AMP + Diphosphate + N-(L-Arginino)succinate (R01954, EC 6.3.4.5). Catalysed by argininosuccinate synthase: ass1 (127513097).
4. N-(L-Arginino)succinate => L-Arginine + Fumarate. N-(L-Arginino)succinate <=> Fumarate + L-Arginine (R01086, EC 4.3.2.1). Catalysed by argininosuccinate lyase: asl (127503186).
5. L-Arginine => L-Ornithine + Urea. L-Arginine + H2O <=> L-Ornithine + Urea (R00551, EC 3.5.3.1). Catalysed by arginase: arg1 (127524079), arg2 (127524453).

Ornithine-ammonia cycle (module M00978, partly present)
1. Ammonia => L-Glutamine. ATP + L-Glutamate + Ammonia <=> ADP + Orthophosphate + L-Glutamine (R00253, EC 6.3.1.2). Catalysed by glutamine synthetase: glula (127499809), 127504324, glulb (127514534).
2. L-Glutamine => Carbamoyl phosphate. 2 ATP + L-Glutamine + HCO3- + H2O <=> 2 ADP + Orthophosphate + L-Glutamate + Carbamoyl phosphate (R00575, EC 6.3.5.5). Catalysed by carbamoyl-phosphate synthase / aspartate carbamoyltransferase / dihydroorotase: cad (127501884).
3. Carbamoyl phosphate => L-Citrulline. Reaction R01398 (otc), as in step 2 of module M00029.
4. L-Citrulline => N-(L-Arginino)succinate. Reaction R01954 (ass1), as in step 3 of module M00029.
5. N-(L-Arginino)succinate => L-Arginine. Reaction R01086 (asl), as in step 4 of module M00029.
6. L-Arginine => CO2 + Ammonia. Reaction R13308. No gene is listed for this step.

Further reactions
  L-Glutamate => N-Acetyl-L-glutamate. Acetyl-CoA + L-Glutamate <=> CoA + N-Acetyl-L-glutamate (R00259, EC 2.3.1.1). Catalysed by N-acetylglutamate synthase: nags (127509794).
  N-Acetylornithine => L-Ornithine. N-Acetylornithine + H2O <=> Acetate + L-Ornithine (R00669, EC 3.5.1.14). Catalysed by aminoacylase: acy1 (127521970).
  L-Glutamate <=> Ammonia. L-Glutamate + NAD+ + H2O <=> 2-Oxoglutarate + Ammonia + NADH + H+ (R00243, EC 1.4.1.3). Catalysed by glutamate dehydrogenase (NAD(P)+): glud1b (127523559), 127523582, glud1a (127524548).
  L-Glutamate <=> Ammonia. L-Glutamate + NADP+ + H2O <=> 2-Oxoglutarate + Ammonia + NADPH + H+ (R00248, EC 1.4.1.3). Catalysed by glutamate dehydrogenase (NAD(P)+): glud1b, 127523582, glud1a.
  L-Arginine <=> L-Citrulline. 2 L-Arginine + 4 Oxygen + 3 NADPH + 3 H+ <=> 2 Nitric oxide + 2 L-Citrulline + 3 NADP+ + 4 H2O (R00557, EC 1.14.13.39). Catalysed by nitric-oxide synthase, brain: nos1 (127513479).
  L-Glutamine => Ammonia. L-Glutamine + H2O <=> L-Glutamate + Ammonia (R00256, EC 3.5.1.2, 6.3.5.5). Catalysed by glutaminase: glsl (127507032), gls2a (127517562), glsb (127519049), gls2b (127519747), glsa (127519976); carbamoyl-phosphate synthase / aspartate carbamoyltransferase / dihydroorotase: cad.
  2-Oxoglutarate => L-Glutamate. L-Alanine + 2-Oxoglutarate <=> Pyruvate + L-Glutamate (R00258, EC 2.6.1.2). Catalysed by alanine transaminase: gptl (127502342), 127503006, gpt2 (127515729), gpt (127523554), si:ch211-217a12.1 (127523951).
  2-Oxoglutarate => L-Glutamate. L-Aspartate + 2-Oxoglutarate <=> Oxaloacetate + L-Glutamate (R00355, EC 2.6.1.1). Catalysed by aspartate aminotransferase, cytoplasmic: got1l1 (127517547), got1 (127525092); aspartate aminotransferase, mitochondrial: got2a (127499936), got2b (127515387).

Modules complete in this genome
  Urea cycle (M00029)
  Arginine biosynthesis, ornithine => arginine (M00844)
